A KEGG organism pathway
Organism: Maritalea myrionectae (Prokaryotes > Bacteria > Alphaproteobacteria > Maritalea)
Genes are placed on KEGG's reference pathway by orthology. The organism may not use every step.

[Reaction sequence 1 (genes listed for only part of it)]
(1) Chorismate <=> 4-Hydroxybenzoate. Reaction R01302. No gene is listed for this step.
(2) 4-Hydroxybenzoate + all-trans-Polyprenyl diphosphate => 4-Hydroxy-3-polyprenylbenzoate. all-trans-Polyprenyl diphosphate + 4-Hydroxybenzoate <=> 4-Hydroxy-3-polyprenylbenzoate + Diphosphate (R05000, EC 2.5.1.39). Catalysed by 4-hydroxybenzoate polyprenyltransferase: MXMO3_02783.
(3) 4-Hydroxy-3-polyprenylbenzoate => 2-Polyprenylphenol. Reaction R04985. No gene is listed for this step.
(4) 2-Polyprenylphenol => 2-Polyprenyl-6-hydroxyphenol. Reaction R08768. No gene is listed for this step.
(5) 2-Polyprenyl-6-hydroxyphenol => 2-Polyprenyl-6-methoxyphenol. 2-Polyprenyl-6-hydroxyphenol + S-Adenosyl-L-methionine <=> 2-Polyprenyl-6-methoxyphenol + S-Adenosyl-L-homocysteine (R08769, EC 2.1.1.222). Catalysed by 2-polyprenyl-6-hydroxyphenyl methylase / 3-demethylubiquinone-9 3-methyltransferase: MXMO3_00614.
(6) 2-Polyprenyl-6-methoxyphenol => 2-Methoxy-6-all-trans-polyprenyl-1,4-benzoquinol. 2-Polyprenyl-6-methoxyphenol + Oxygen <=> 2-Methoxy-6-all-trans-polyprenyl-1,4-benzoquinol + H2O (R12658, EC 1.14.13.-). Catalysed by 2-octaprenyl-6-methoxyphenol hydroxylase: MXMO3_00314, MXMO3_02149.
(7) 2-Methoxy-6-all-trans-polyprenyl-1,4-benzoquinol => 5-Methoxy-2-methyl-3-(all-trans-polyprenyl)benzene-1,4-diol. S-Adenosyl-L-methionine + 2-Methoxy-6-all-trans-polyprenyl-1,4-benzoquinol <=> S-Adenosyl-L-homocysteine + 5-Methoxy-2-methyl-3-(all-trans-polyprenyl)benzene-1,4-diol (R09737, EC 2.1.1.201). Catalysed by demethylmenaquinone methyltransferase / 2-methoxy-6-polyprenyl-1,4-benzoquinol methylase: MXMO3_00183.
(8) 5-Methoxy-2-methyl-3-(all-trans-polyprenyl)benzene-1,4-diol => 3-Demethylubiquinol. Reaction R12067. No gene is listed for this step.
(9) 3-Demethylubiquinol => Ubiquinol. S-Adenosyl-L-methionine + 3-Demethylubiquinol <=> S-Adenosyl-L-homocysteine + Ubiquinol (R12657, EC 2.1.1.64). Catalysed by 2-polyprenyl-6-hydroxyphenyl methylase / 3-demethylubiquinone-9 3-methyltransferase: MXMO3_00614.

[Further reactions]
  Demethylmenaquinol => Menaquinol. Demethylmenaquinol + S-Adenosyl-L-methionine <=> Menaquinol + S-Adenosyl-L-homocysteine (R09736, EC 2.1.1.163). Catalysed by demethylmenaquinone methyltransferase / 2-methoxy-6-polyprenyl-1,4-benzoquinol methylase: MXMO3_00183.
  Phylloquinone => Phylloquinol. Phylloquinone + NADH + H+ <=> Phylloquinol + NAD+ (R03816, EC 1.6.5.2). Catalysed by NAD(P)H dehydrogenase (quinone): MXMO3_03365, MXMO3_00343, MXMO3_02530; NAD(P)H dehydrogenase (quinone): MXMO3_00367; NAD(P)H dehydrogenase (quinone): MXMO3_02910.
  Menaquinone => Menaquinol. Menaquinone + H+ + NADH <=> Menaquinol + NAD+ (R02964, EC 1.6.5.2). Catalysed by NAD(P)H dehydrogenase (quinone): MXMO3_03365, MXMO3_00343, MXMO3_02530; NAD(P)H dehydrogenase (quinone): MXMO3_00367; NAD(P)H dehydrogenase (quinone): MXMO3_02910.
  3-(4-Hydroxyphenyl)pyruvate => Homogentisate. 3-(4-Hydroxyphenyl)pyruvate + Oxygen <=> Homogentisate + CO2 (R02521, EC 1.13.11.27). Catalysed by 4-hydroxyphenylpyruvate dioxygenase: MXMO3_00671.
  4-Hydroxybenzoyl-CoA => 4-Hydroxybenzoate. 4-Hydroxybenzoyl-CoA + H2O <=> 4-Hydroxybenzoate + CoA (R01301, EC 3.1.2.23). Catalysed by 4-hydroxybenzoyl-CoA thioesterase: MXMO3_02952.
  2-Polyprenyl-6-methoxyphenol + Oxygen <=> 2-Polyprenyl-6-methoxy-1,4-benzoquinone + H2O (R08773, EC 1.14.13.-). Catalysed by 2-octaprenyl-6-methoxyphenol hydroxylase: MXMO3_00314, MXMO3_02149.
  2-Polyprenyl-6-methoxy-1,4-benzoquinone + S-Adenosyl-L-methionine <=> 2-Polyprenyl-3-methyl-6-methoxy-1,4-benzoquinone + S-Adenosyl-L-homocysteine (R08774). Catalysed by demethylmenaquinone methyltransferase / 2-methoxy-6-polyprenyl-1,4-benzoquinol methylase: MXMO3_00183.

This pathway is Ubiquinone and other terpenoid-quinone biosynthesis - Maritalea myrionectae.
KEGG pathway mmyr00130
Class: Metabolism > Metabolism of cofactors and vitamins
